One subsystem of EMBL GEMs Streptomyces ghanaensis ATCC 14672, a genome-scale metabolic model of Streptomyces ghanaensis ATCC 14672: 7 reactions and 9 genes.
The model file names no subsystems; reactions are grouped by the subsystem or pathway that their identifiers have in BiGG, VMH, KEGG or MetaCyc, so a group may be only a fragment of its pathway.

1. BMNMSHS
   Mycothiol (reduced) + Bimane => 2 H+ + Bimane conjugated mycothiol (mtb)  (cytosol)

2. Cys-1D-myo-inositol 2-deoxy-D-glucopyranoside synthase
   ATP + L-Cysteine + 1D-myo-inositol 2-deoxy-D-glucopyranoside => AMP + 2 H+ + Diphosphate + Cys-1D-myo-inositol 2-deoxy-D-glucopyranoside  (cytosol)
   Genes: WP_004990235.1

3. Formyl coa hydrolase, EC 3.1.2.10
   Formyl-CoA + H2O => CoA + Formate + H+  (cytosol)
   Genes: WP_004991247.1

4. MYCTR
   NADP+ + 2 Mycothiol (reduced) <=> H+ + NADPH + Mycothiol (oxidized - dimer)  (cytosol)
   Genes: WP_004987747.1

5. MYCTR2
   Oxidized glutathione + 2 Mycothiol (reduced) <=> 2 Reduced glutathione + Mycothiol (oxidized - dimer)  (cytosol)
   Genes: WP_004987747.1

6. Peroxidase (multiple substrates), EC 1.11.1.7
   Hydrogen peroxide + Methanol => Formaldehyde + 2 H2O  (cytosol)
   Genes: WP_004992158.1

7. Aldehyde dehydrogenase  formaldehyde  NAD, EC 1.2.1.46
   Formaldehyde + H2O + NAD+ => Formate + 2 H+ + NADH  (cytosol)
   Genes: WP_004979420.1 or WP_004984106.1 or WP_004985061.1 or WP_004992066.1 or WP_004994078.1

Subsystem: Redox Metabolism